A KEGG organism pathway
Organism: Paenibacillus baekrokdamisoli (Prokaryotes > Bacteria > Bacilli > Paenibacillus)
Projected from a reference pathway through KEGG orthologs, so not all of it need apply to this organism.

Genes
* nth (Back11_10230): endonuclease III [K10773; EC 3.2.2.-, 4.2.99.18]
* ung (Back11_25200): uracil-DNA glycosylase [K03648; EC 3.2.2.27]
* mutY (Back11_32320): adenine DNA glycosylase [K03575; EC 3.2.2.31]
* mutM_1 (Back11_03120): formamidopyrimidine-DNA glycosylase [K10563; EC 3.2.2.23, 4.2.99.18]
* mutM_2 (Back11_12410): formamidopyrimidine-DNA glycosylase [K10563; EC 3.2.2.23, 4.2.99.18]
* Back11_10470: 3-methyladenine DNA glycosylase [K01247; EC 3.2.2.21]
* exoA (Back11_45460): exodeoxyribonuclease III [K01142; EC 3.1.11.2]
* nfo_1 (Back11_12420): putative endonuclease 4 [K01151; EC 3.1.21.2]
* nfo_2 (Back11_61260): putative endonuclease 4 [K01151; EC 3.1.21.2]
* polA (Back11_03110): DNA polymerase [K02335; EC 2.7.7.7]
* recJ (Back11_06370): single-stranded-DNA-specific exonuclease RecJ [K07462; EC 3.1.-.-]
* ligA2 (Back11_53050): DNA ligase 2 [K01972; EC 6.5.1.2]

The pathway described above: Base excision repair - Paenibacillus baekrokdamisoli
KEGG pathway pbk03410
Class: Genetic Information Processing > Replication and repair

Base excision repair (BER) is the predominant DNA damage repair pathway for the processing of small base lesions, derived from oxidation and alkylation damages. BER is normally defined as DNA repair initiated by lesion-specific DNA glycosylases and completed by either of the two sub-pathways: short-patch BER where only one nucleotide is replaced and long-patch BER where 2-13 nucleotides are replaced. Each sub-pathway of BER relies on the formation of protein complexes that assemble at the site of the DNA lesion and facilitate repair in a coordinated fashion. This process of complex formation appears to provide an increase in specificity and efficiency to the BER pathway, thereby facilitating the maintenance of genome integrity by preventing the accumulation of highly toxic repair intermediates.
